# Otud4
Organism: Mus musculus (translated from human by orthology)
Evidence: text mining, prediction, high-throughput screens or automatic expansion of pathway diagrams; not curated as such by hand
Identifier: B2RRE7
Protein name: OTU domain-containing protein 4

Text-mined or predicted regulation:
1. Transcription factors without a cited paper, each regulates transcription of Otud4: Cebpa, Ctcf, E2f4, Egr1, Ets1, Hnf4a, Mitf, Stat1 [PAZAR, DoRothEA confidence D]